Alginate biosynthesis in Rheinheimera lutimaris

Class: Glycan biosynthesis. Proteins placed by automatic annotation (unreviewed entries).

Other members. Genes: HRH59_05535 (A0A7Y5EI83)
